Ligand: EGF
Organism: Pan troglodytes

Receptors in cell-cell communication lists:
- AXL: listed by ConnectomeDB2025; inferred from the human pair; PMID 27775700
- EGFR: listed by ConnectomeDB2025; inferred from the human pair; PMID 10348342, 10788520, 11228164, 12093292, 12297050, 12620237, 15620700, 16274239, 6289330, 9837959
- ERBB2: listed by ConnectomeDB2025; inferred from the human pair; PMID 12093292
- ERBB3: listed by ConnectomeDB2025; inferred from the human pair; PMID 12093292
- ERBB4: listed by ConnectomeDB2025; inferred from the human pair; PMID 9305636
- NRP1: listed by ConnectomeDB2025; inferred from the human pair; PMID 24556756